Protein biosynthesis > translation initiation > Pre-Initiation Complex (PIC) module > eIF2 Met-tRNA binding factor activity > eIF2 Met-tRNA binding factor complex > component eIF2-beta
Oropetium thomaeum, MapMan bin assignment (PLAZA 5.0)

Identifier: 17.4.1.2.1.2
Parent bin: Protein biosynthesis > translation initiation > Pre-Initiation Complex (PIC) module > eIF2 Met-tRNA binding factor activity > eIF2 Met-tRNA binding factor complex

Genes assigned to this bin (3):
- Ot_Chr4_gn35023
- Ot_Chr7_gn38122
- Ot_Chr7_g10192
